Chorismate biosynthesis in Cannabis sativa

Class: Metabolic intermediate biosynthesis. Proteins placed by automatic annotation (unreviewed entries).

Sub-pathway: chorismate from D-erythrose 4-phosphate and phosphoenolpyruvate
Step 1 of 7: 3-deoxy-7-phosphoheptulonate synthase (EC 2.5.1.54). Genes: G4B88_015036 (A0A7J6E1F4), G4B88_017763 (A0A7J6F7N2), G4B88_030061 (A0A7J6FYF8), G4B88_017189 (A0A7J6G0B9), G4B88_030701 (A0A7J6HAF8), G4B88_005310 (A0A7J6HBP6), LOC115715692 (A0A803PRC1)
  D-erythrose 4-phosphate + phosphoenolpyruvate + H2O = 7-phospho-2-dehydro-3-deoxy-D-arabino-heptonate + phosphate [RHEA:14717]
Step 5 of 7: shikimate kinase (EC 2.7.1.71). Genes: G4B88_023375 (A0A7J6FLU3), LOC115714261 (A0A803PBS7)
  shikimate + ATP = 3-phosphoshikimate + ADP + H(+) [RHEA:13121]
Step 6 of 7: 3-phosphoshikimate 1-carboxyvinyltransferase (EC 2.5.1.19). Genes: G4B88_013999 (A0A7J6I2G0), evm.TU.02.1857 (A0A803NVC8)
  3-phosphoshikimate + phosphoenolpyruvate = 5-O-(1-carboxyvinyl)-3-phosphoshikimate + phosphate [RHEA:21256]
Step 7 of 7: chorismate synthase (EC 4.2.3.5). Genes: G4B88_007863 (A0A7J6DTF9)
  5-O-(1-carboxyvinyl)-3-phosphoshikimate = chorismate + phosphate [RHEA:21020]

Not placed at a step:
Other members. Genes: G4B88_025608 (A0A7J6F4S2), G4B88_003864 (A0A7J6FL01), LOC115705595 (A0A7J6GP77), LOC115706741 (A0A7J6H1S2), G4B88_023400 (A0A7J6HZ77), evm.TU.01.706 (A0A803NQE1), LOC115714042 (A0A803PCD8)
